5-phospho-alpha-D-ribose 1-diphosphate biosynthesis in Kangiella profundi

Class: Metabolic intermediate biosynthesis. Proteins placed by automatic annotation (unreviewed entries).

Sub-pathway: 5-phospho-alpha-D-ribose 1-diphosphate from D-ribose 5-phosphate (route I)
Step 1 of 1: ribose-phosphate diphosphokinase (EC 2.7.6.1). Genes: prs (CW740_02820, A0A2K9A9X5)
  D-ribose 5-phosphate + ATP = 5-phospho-alpha-D-ribose 1-diphosphate + AMP + H(+) [RHEA:15609]
